Organism: Schaalia canis. Proteins placed by automatic annotation (unreviewed entries).

Member: glycine hydroxymethyltransferase (EC 2.1.2.1). Genes: glyA (EII11_04520, A0A3P1SET3)
  (6R)-5,10-methylene-5,6,7,8-tetrahydrofolate + glycine + H2O = (6S)-5,6,7,8-tetrahydrofolate + L-serine [RHEA:15481]
Member: methylenetetrahydrofolate reductase (NADH) (EC 1.5.1.54); methylenetetrahydrofolate reductase [NAD(P)H] (EC 1.5.1.20). Genes: EII11_05280 (A0A3P1SF64)
  (6S)-5-methyl-5,6,7,8-tetrahydrofolate + NAD(+) = (6R)-5,10-methylene-5,6,7,8-tetrahydrofolate + NADH + H(+) [RHEA:19821]
Member: methylenetetrahydrofolate dehydrogenase (NADP(+)) (EC 1.5.1.5); methenyltetrahydrofolate cyclohydrolase (EC 3.5.4.9). Genes: folD (EII11_04515, A0A3P1SE22)
  (6R)-5,10-methylene-5,6,7,8-tetrahydrofolate + NADP(+) = (6R)-5,10-methenyltetrahydrofolate + NADPH [RHEA:22812]
  (6R)-5,10-methenyltetrahydrofolate + H2O = (6R)-10-formyltetrahydrofolate + H(+) [RHEA:23700]

Pathway: tetrahydrofolate interconversion (one-carbon metabolism) in Schaalia canis.
